Archaeal ribosomal proteins in Promethearchaeota archaeon bin132

Genome GCA_020343655.1 (Asgardarchaeota); 29 of 33 orthologous groups present.

- Rpl7Ae, Ribosomal protein L7Ae (RNA K-turn-binding protein) (COG1358): JSV23_05320 (UCD02432.1, 125 aa)
- RPP1A, Ribosomal protein L12E/L44/L45/RPP1/RPP2 (COG2058): JSV23_03735 (UCD02135.1, 96 aa)
- RPL14A, Ribosomal protein L14E/L6E/L27E (COG2163): JSV23_03715 (UCD02132.1, 90 aa)
- RPL15A, Ribosomal protein L15E (COG1632): JSV23_09320 (UCD01071.1, 194 aa)
- RPL18A, Ribosomal protein L18E (COG1727): JSV23_06115 (UCD00465.1, 118 aa)
- RPL19A, Ribosomal protein L19E (COG2147): JSV23_04640 (UCD02304.1, 151 aa)
- RPL20A, Ribosomal protein L20A (L18A) (COG2157): JSV23_06555 (UCD00550.1, 75 aa)
- RPL21A, Ribosomal protein L21E (COG2139): JSV23_08255 (UCD02585.1, 101 aa)
- RPL24A, Ribosomal protein L24E (COG2075): JSV23_05330 (UCD02434.1, 60 aa)
- RPL30E, Ribosomal protein L30E (COG1911): JSV23_08350 (UCD00884.1, 123 aa)
- RPL31A, Ribosomal protein L31E (COG2097): JSV23_06545 (UCD00548.1, 149 aa)
- Rpl32e, Ribosomal protein L32E (COG1717): JSV23_04645 (UCD02305.1, 163 aa)
- RPL34A, Ribosomal protein L34E (COG2174): JSV23_03705 (UCD02542.1, 105 aa)
- Rpl35A, Ribosomal protein L35AE/L33A (COG2451): JSV23_07705 (UCD02578.1, 87 aa)
- RPL43A, Ribosomal protein L37AE/L43A (COG1997): JSV23_10640 (UCD01322.1, 95 aa)
- RPL37A, Ribosomal protein L37E (COG2126): JSV23_10130 (UCD01224.1, 66 aa)
- RPL39, Ribosomal protein L39E (COG2167): JSV23_06540 (UCD00547.1, 53 aa)
- RPL40A, Ribosomal protein L40E (COG1552): JSV23_05090 (UCD02388.1, 54 aa)
- RPL42A, Ribosomal protein L44E (COG1631): JSV23_08385 (UCD00891.1, 93 aa)
- RPS3A, Ribosomal protein S3AE (COG1890): JSV23_00095 (UCD01467.1, 260 aa), JSV23_02565 (UCD01921.1, 223 aa)
- RPS4A, Ribosomal protein S4E (COG1471): JSV23_04670 (UCD02309.1, 251 aa)
- RPS6A, Ribosomal protein S6E (S10) (COG2125): JSV23_05335 (UCD02556.1, 121 aa)
- RPS8A, Ribosomal protein S8E (COG2007): JSV23_11305 (UCD01444.1, 125 aa)
- RPS19A, Ribosomal protein S19E (S16A) (COG2238): JSV23_06530 (UCD00545.1, 141 aa)
- RPS24A, Ribosomal protein S24E (COG2004): JSV23_07270 (UCD00684.1, 117 aa)
- RPS26B, Ribosomal protein S26e (COG4830): JSV23_00370 (UCD02505.1, 90 aa)
- RPS27ae, Ribosomal protein S27AE (COG1998): JSV23_07265 (UCD00683.1, 71 aa)
- RPS27A, Ribosomal protein S27E (COG2051): JSV23_08390 (UCD00892.1, 67 aa)
- RPS28A, Ribosomal protein S28E/S33 (COG2053): JSV23_05315 (UCD02431.1, 76 aa)
Not found in this genome: RPL13 (COG4352), RPS17A (COG1383), RPS25 (COG4901), RPS30 (COG4919)
